Threonine and Lysine Metabolism in Desulfovibrio cuneatus DSM 11391
Subsystem of EMBL GEMs Desulfovibrio cuneatus DSM 11391, a genome-scale metabolic model of Desulfovibrio cuneatus DSM 11391. It holds 11 reactions and 10 genes.
The model file names no subsystems; reactions are grouped by the subsystem or pathway that their identifiers have in BiGG, VMH, KEGG or MetaCyc, so a group may be only a fragment of its pathway.

1. Aspartate kinase (ASPK), EC 2.7.2.4
   L-Aspartate + ATP <=> 4-Phospho-L-aspartate + ADP  (cytosol)
   Genes: WP_027187202.1

2. Aspartate-semialdehyde dehydrogenase (ASAD), EC 1.2.1.11
   L-Aspartate 4-semialdehyde + NADP+ + Phosphate <=> 4-Phospho-L-aspartate + H+ + NADPH  (cytosol)
   Genes: WP_084516278.1

3. L-allo-threonine dehydrogenase (ATHRDHr), EC 1.1.1.381
   L-Allo-threonine + NADP+ <=> L-2-Amino-3-oxobutanoate + H+ + NADPH  (cytosol)

4. Homoserine dehydrogenase (NADPH) (HSDy), EC 1.1.1.3
   L-Homoserine + NADP+ <=> L-Aspartate 4-semialdehyde + H+ + NADPH  (cytosol)
   Genes: WP_027188584.1

5. Dihydrodipicolinate synthase (DHDPS)
   L-Aspartate 4-semialdehyde + Pyruvate => 2,3-Dihydrodipicolinate + H+ + 2 H2O  (cytosol)
   Genes: WP_027187470.1 or WP_027188458.1

6. Dihydrodipicolinate reductase (NADPH) (DHDPRy), EC 1.3.1.26
   2,3-Dihydrodipicolinate + H+ + NADPH => NADP+ + 2,3,4,5-Tetrahydrodipicolinate  (cytosol)
   Genes: WP_027188055.1

7. Tetrahydrodipicolinate succinylase (THDPS), EC 2.3.1.117
   H2O + Succinyl-CoA + 2,3,4,5-Tetrahydrodipicolinate => CoA + N-Succinyl-2-L-amino-6-oxoheptanedioate  (cytosol)

8. Succinyl-diaminopimelate desuccinylase (SDPDS), EC 3.5.1.18
   H2O + N-Succinyl-LL-2,6-diaminoheptanedioate => LL-2,6-Diaminoheptanedioate + Succinate  (cytosol)
   Genes: WP_027186981.1 or WP_027187187.1

9. Diaminopimelate epimerase (DAPE), EC 5.1.1.7
   LL-2,6-Diaminoheptanedioate <=> Meso-2,6-Diaminoheptanedioate  (cytosol)

10. Diaminopimelate decarboxylase (DAPDC), EC 4.1.1.20
   Meso-2,6-Diaminoheptanedioate + H+ => CO2 + L-Lysine  (cytosol)
   Genes: WP_027187794.1

11. Threonine synthase (THRS), EC 4.2.3.1
   H2O + O-Phospho-L-homoserine => Phosphate + L-Threonine  (cytosol)
   Genes: WP_027187907.1